Reactions with no subsystem in Cohaesibacter marisflavi CGMCC 1 9157
Subsystem of EMBL GEMs Cohaesibacter marisflavi CGMCC 1 9157, a genome-scale metabolic model of Cohaesibacter marisflavi CGMCC 1 9157. It holds 15 reactions and 15 genes.

- Arsenate + Reduced thioredoxin => Arsenite + H2O + Oxidized thioredoxin in the cytosol. Arsenate reductase (thioredoxin) (EC 1.20.4.4), encoded by WP_090069074.1.
- L-Cysteine + H+ + NADPH => L-Alanine + Hydrogen sulfide + NADP+ in the cytosol. Cysteine lyase (nadph), encoded by WP_090072447.1.
- 0.000215957 10-Formyltetrahydrofolate + 0.497466 L-Alanine + 0.000215957 S-Adenosyl-L-methionine + 0.286451 L-Arginine + 0.233442 L-Asparagine + 0.233442 L-Aspartate + 52.4155 ATP + 0.00504062 Calcium + 0.00504062 Chloride + 0.000557809 CoA + 9.68419e-05 Co2+ + 0.129292 CTP + 0.000686609 Cu2+ + 0.0886878 L-Cysteine + 0.0253397 DATP + 0.0261638 DCTP + 0.0261638 DGTP + 0.0253397 DTTP + 0.000215957 FAD + 0.00650293 Fe2+ + 0.00756142 Fe3+ + 0.254849 L-Glutamine + 0.254849 L-Glutamate + 0.59329 Glycine + 0.208303 GTP + 47.0666 H2O + 0.0917461 L-Histidine + 0.281354 L-Isoleucine + 0.189029 Potassium + 0.436303 L-Leucine + 0.332324 L-Lysine + 0.148832 L-Methionine + 0.00840103 Magnesium + 0.000215957 5,10-Methylenetetrahydrofolate + 0.000669178 Mn2+ + 9.68419e-05 Menaquinol 8 + 0.00177318 NAD+ + 0.000432883 NADP+ + 0.179414 L-Phenylalanine + 0.214074 L-Proline + 0.000215957 Pyridoxal 5'-phosphate + 0.000215957 Riboflavin + 0.208977 L-Serine + 0.004201 Sulfate + 0.000215957 5,6,7,8-Tetrahydrofolate + 0.000215957 Thiamine diphosphate + 0.245675 L-Threonine + 0.0550478 L-Tryptophan + 0.133541 L-Tyrosine + 0.0968419 Undecaprenyl-diphospho-N-acetylmuramoyl-(N-acetylglucosamine)-L-ala-D-glu-meso-2,6-diaminopimeloyl-D-ala-D-ala + 0.139553 UTP + 0.409798 L-Valine + 0.000330231 Zinc => 52.2462 ADP + 52.2462 H+ + 52.242 Phosphate + 0.749462 Diphosphate in the cytosol. Biomass reaction, no gene assigned.
- (S)-3-Hydroxydodecanoyl-CoA <=> H2O + Trans Dodec 2 enoyl CoA in the cytosol. 3 hydroxyacyl CoA dehydratase  3 hydroxydodecanoyl CoA, encoded by WP_090070379.1.
- H+ + NADPH + Flavodoxin (oxidized) - obsolete => NADP+ + Flavodoxin (reduced) - obsolete in the cytosol. Flavodoxin reductase (NADPH) (EC 1.19.1.1, 1.19.1.), encoded by WP_090070676.1 and WP_090075070.1.
- Glutaredoxin (oxidized) + 2 Reduced glutathione => Glutaredoxin (reduced) + Oxidized glutathione in the cytosol. Glutaredoxin reductase (EC 1.8.4.2), encoded by WP_090074406.1 or WP_090075677.1.
- Acetoacetyl-CoA + H+ + NADH <=> NAD+ + S 3 Hydroxybutyryl CoA in the cytosol. 3 hydroxyacyl CoA dehydrogenase  acetoacetyl CoA, encoded by WP_090074135.1.
- S 3 Hydroxybutyryl CoA <=> Crotonoyl-CoA + H2O in the cytosol. 3 hydroxyacyl CoA dehydratase  3 hydroxybutanoyl CoA, encoded by WP_090070379.1.
- 5-Formamido-1-(5-phospho-D-ribosyl)imidazole-4-carboxamide => H2O + IMP in the cytosol. IMP cyclohydrolase (EC 3.5.4.10), encoded by WP_090074606.1.
- (S)-2-Acetolactate + H+ + NADPH => (R)-2,3-Dihydroxy-3-methylbutanoate + NADP+ in the cytosol. Acetohydroxy acid isomeroreductase (EC 1.1.1.86), encoded by WP_090074271.1.
- 3-Phospho-D-glyceroyl phosphate + ADP <=> 3-Phospho-D-glycerate + ATP in the cytosol. Phosphoglycerate kinase, encoded by WP_090073256.1.
- 3-Phospho-D-glycerate <=> D-Glycerate 2-phosphate in the cytosol. Phosphoglycerate mutase (EC 5.4.2.12), encoded by WP_090070636.1.
- D-Fructose => D-Glucose in the cytosol. Xylose isomerase (EC 5.3.1.5), encoded by WP_090073444.1.
- H+ + NADH + 2 NADP+ + Ferredoxin (reduced form 4:2) => NAD+ + 2 NADPH + Ferredoxin (oxidized form 4:2) in the cytosol. Ferredoxin : nadp reductase, encoded by WP_090069392.1.
- CoA + Pyruvate + Ferredoxin (oxidized form 4:2) <=> Acetyl-CoA + CO2 + H+ + Ferredoxin (reduced form 4:2) in the cytosol. Pyruvate synthase, encoded by WP_090069402.1.